Glycine, serine and threonine metabolism - Mucilaginibacter robiniae
KEGG pathway mrob00260
Organism: Mucilaginibacter robiniae (Prokaryotes > Bacteria > Bacteroidota > Mucilaginibacter)
Genes are placed on KEGG's reference pathway by orthology. The organism may not use every step.
Class: Metabolism > Amino acid metabolism

[Threonine biosynthesis, aspartate => homoserine => threonine (module M00018, complete in this genome)]
Step 1: L-Aspartate => 4-Phospho-L-aspartate. ATP + L-Aspartate <=> ADP + 4-Phospho-L-aspartate (R00480, EC 2.7.2.4). Catalysed by aspartate kinase: HH214_18670, HH214_19440; bifunctional aspartokinase / homoserine dehydrogenase 1: thrA (HH214_11275).
Step 2: 4-Phospho-L-aspartate => L-Aspartate 4-semialdehyde. L-Aspartate 4-semialdehyde + Orthophosphate + NADP+ <=> 4-Phospho-L-aspartate + NADPH + H+ (R02291, EC 1.2.1.11). Catalysed by aspartate-semialdehyde dehydrogenase: HH214_14935.
Step 3: L-Aspartate 4-semialdehyde <=> L-Homoserine. L-Homoserine + NAD+ <=> L-Aspartate 4-semialdehyde + NADH + H+ (R01773, EC 1.1.1.3). Catalysed by homoserine dehydrogenase: HH214_19185; bifunctional aspartokinase / homoserine dehydrogenase 1: thrA. Alternatively: L-Homoserine + NADP+ <=> L-Aspartate 4-semialdehyde + NADPH + H+ (R01775, EC 1.1.1.3). Catalysed by homoserine dehydrogenase: HH214_19185; bifunctional aspartokinase / homoserine dehydrogenase 1: thrA.
Step 4: L-Homoserine => O-Phospho-L-homoserine. ATP + L-Homoserine <=> ADP + O-Phospho-L-homoserine (R01771, EC 2.7.1.39). Catalysed by homoserine kinase: HH214_11270.
Step 5: O-Phospho-L-homoserine => L-Threonine. O-Phospho-L-homoserine + H2O <=> L-Threonine + Orthophosphate (R01466, EC 4.2.3.1). Catalysed by threonine synthase: thrC (HH214_11265), HH214_13345.

[Glycine cleavage system (module M00621, complete in this genome)]
Step 1: Glycine + Lipoylprotein <=> [Protein]-S8-aminomethyldihydrolipoyllysine + CO2 (R03425, EC 1.4.4.2). Catalysed by glycine cleavage system P protein (glycine dehydrogenase): gcvP (HH214_08160).
Step 2: [Protein]-S8-aminomethyldihydrolipoyllysine + Tetrahydrofolate <=> Dihydrolipoylprotein + 5,10-Methylenetetrahydrofolate + Ammonia (R04125, EC 2.1.2.10). Catalysed by glycine cleavage system T protein (aminomethyltransferase): gcvT (HH214_11305).
Step 3: Dihydrolipoylprotein => Lipoylprotein. Dihydrolipoylprotein + NAD+ <=> Lipoylprotein + NADH + H+ (R03815, EC 1.8.1.4). Catalysed by dihydrolipoyl dehydrogenase: lpdA (HH214_17040), lpdA (HH214_18080).
Step 4: From the substrate of step 2: Glycine + Tetrahydrofolate => Ammonia + 5,10-Methylenetetrahydrofolate. Glycine + Tetrahydrofolate + NAD+ <=> 5,10-Methylenetetrahydrofolate + Ammonia + CO2 + NADH + H+ (R01221, EC 1.4.1.27). Catalysed by glycine cleavage system P protein (glycine dehydrogenase): gcvP; dihydrolipoyl dehydrogenase: lpdA; glycine cleavage system T protein (aminomethyltransferase): gcvT; glycine cleavage system H protein: gcvH (HH214_11595).

[Cysteine biosynthesis, homocysteine + serine => cysteine (module M00338, complete in this genome)]
Step 1: L-Serine + L-Homocysteine => L-Cystathionine. L-Serine + L-Homocysteine <=> L-Cystathionine + H2O (R01290, EC 4.2.1.22). Catalysed by cystathionine beta-synthase: HH214_16990.
Step 2: L-Cystathionine <=> L-Cysteine. L-Cystathionine + H2O <=> L-Cysteine + Ammonia + 2-Oxobutanoate (R01001, EC 4.4.1.1). Catalysed by cystathionine gamma-lyase: HH214_18750.

[Serine biosynthesis, glycerate-3P => serine (module M00020, partly present)]
Step 1: 3-Phospho-D-glycerate <=> 3-Phosphonooxypyruvate. 3-Phospho-D-glycerate + NAD+ <=> 3-Phosphonooxypyruvate + NADH + H+ (R01513, EC 1.1.1.95). Catalysed by D-3-phosphoglycerate dehydrogenase / 2-oxoglutarate reductase: HH214_10790, HH214_19095, HH214_16700.
Step 2: 3-Phosphonooxypyruvate <=> O-Phospho-L-serine. O-Phospho-L-serine + 2-Oxoglutarate <=> 3-Phosphonooxypyruvate + L-Glutamate (R04173, EC 2.6.1.52). Catalysed by phosphoserine aminotransferase: serC (HH214_19090).
Step 3: O-Phospho-L-serine => L-Serine. Reaction R00582. No gene is listed for this step.

[Further reactions]
* Glycine <=> L-Serine. 5,10-Methylenetetrahydrofolate + Glycine + H2O <=> Tetrahydrofolate + L-Serine (R00945, EC 2.1.2.1). Catalysed by glycine hydroxymethyltransferase: HH214_07215.
* L-Serine => Pyruvate. L-Serine <=> Pyruvate + Ammonia (R00220, EC 4.3.1.17, 4.3.1.19). Catalysed by L-serine dehydratase: HH214_13170; threonine dehydratase: ilvA (HH214_13990).
* L-Threonine <=> Glycine. L-Threonine <=> Glycine + Acetaldehyde (R00751, EC 4.1.2.48). Catalysed by threonine aldolase: HH214_06515, HH214_19825.
* Glycine <=> L-2-Amino-3-oxobutanoic acid. Acetyl-CoA + Glycine <=> CoA + L-2-Amino-3-oxobutanoic acid (R00371, EC 2.3.1.29). Catalysed by glycine C-acetyltransferase: kbl (HH214_07740), HH214_16675.
* Glycine <=> L-Allothreonine. L-Allothreonine <=> Glycine + Acetaldehyde (R06171, EC 4.1.2.48). Catalysed by threonine aldolase: HH214_06515, HH214_19825.
* L-Threonine => 2-Oxobutanoate. L-Threonine <=> 2-Oxobutanoate + Ammonia (R00996, EC 4.3.1.19). Catalysed by threonine dehydratase: ilvA.
* L-Serine => L-Cysteine. L-Serine + Hydrogen sulfide <=> L-Cysteine + H2O (R00891, EC 4.2.1.22). Catalysed by cystathionine beta-synthase: HH214_16990.
* L-Serine => Phosphatidylserine. CDP-diacylglycerol + L-Serine <=> CMP + Phosphatidylserine (R01800, EC 2.7.8.8). Catalysed by CDP-diacylglycerol---serine O-phosphatidyltransferase: HH214_17325.
* L-Serine => L-Tryptophan. L-Serine + Indoleglycerol phosphate <=> L-Tryptophan + D-Glyceraldehyde 3-phosphate + H2O (R02722, EC 4.2.1.20). Catalysed by tryptophan synthase alpha chain: HH214_17990; tryptophan synthase beta chain: trpB (HH214_17985).
* 2-Phospho-D-glycerate <=> 3-Phospho-D-glycerate (R01518, EC 5.4.2.11, 5.4.2.12). Catalysed by 2,3-bisphosphoglycerate-dependent phosphoglycerate mutase: HH214_09310, gpmA (HH214_19430); 2,3-bisphosphoglycerate-independent phosphoglycerate mutase: HH214_02405.

[Modules complete in this genome]
* Cysteine biosynthesis, homocysteine + serine => cysteine (M00338)
* Threonine biosynthesis, aspartate => homoserine => threonine (M00018)
* Glycine cleavage system (M00621)
